Complex: Predicted complex YNR021W-YPR063C
Organism: Saccharomyces cerevisiae S288C
Complex Portal accession: CPX-26956

Components:
YNR021W (UPF0674 endoplasmic reticulum membrane protein YNR021W, UniProt P53723)
YPR063C (Uncharacterized protein YPR063C, UniProt Q12160)

Evidence: machine learning method evidence used in automatic assertion (ECO:0008004)